C4 photosynthetic carbon assimilation cycle, NADP-ME type

Organism: Camellia sinensis
Source: TeaCyc enzyme list, placed on PMN pathways by enzyme name (computationally predicted pathway/genome database)

Identifier: PWY-241
Synonyms: PCA cycle; C4 photosynthesis
Pathway class: Photosynthesis
Expected taxonomic range: Embryophyta
Evidence in the reference record: computational

Summary (from the reference record of this pathway):
RUBISCO (ribulose bisphosphate carboxylase/oxygenase) has both carboxylase (photosynthetic CO2 fixation) and oxygenase (photorespiration) activity. The carboxylase activity requires high CO2/O2 ratio to fix CO2, whereas the oxygenase activity acts at a decreased CO2/O2 ratio. At the time of RUBISCO's first evolution, atmospheric CO2 concentration was very high and favored carboxylase activity. However, later in evolution, atmospheric O2 began to rise and RUBISCO oxygenase activity increased while carboxylase activity decreased. At current CO2 levels, photorespiration can reduce photosynthesis by more than 40%. C4 plants have evolved to response to lowered CO2 level. The C4 photosynthetic carbon assimilation cycle transports CO2 from mesophyll cells to bundle sheath cells via C4 acids and generates a much higher concentration of CO2 in the bundle sheath cells. The result is a suppression of photorespiration and the maximization of photosynthesis. There are three variations of the C4 photosynthetic carbon assimilation cycle. Here the presented one is the so-called NADP-ME (NADP-malic enzyme) variant, found in major C4 crops such as maize, sorghum, and sugar cane.

Reactions in order:
1. pyruvate + phosphate + ATP <=> H+ + phosphoenolpyruvate + AMP + diphosphate (EC 2.7.9.1; PYRUVATEORTHOPHOSPHATE-DIKINASE-RXN)
   enzyme: pyruvate phosphate dikinase, encoded by CSS0013368, CSS0033563, CSS0018237
   follows step 6, 5
2. phosphoenolpyruvate + hydrogen carbonate => phosphate + oxaloacetate (EC 4.1.1.31; PEPCARBOX-RXN)
   enzyme: phosphoenolpyruvate carboxylase, encoded by CSS0040933, CSS0020356, CSS0043479, CSS0044315, CSS0000407, CSS0003578, CSS0004165, CSS0027131, CSS0028168, CSS0028472, CSS0044860, CSS0045418, CSS0048494, CSS0036334, CSS0018591
3. H+ + NADPH + oxaloacetate <=> (S)-malate + NADP+ (EC 1.1.1.82; MALATE-DEHYDROGENASE-NADP+-RXN)
   enzyme: malate dehydrogenase (NADP), encoded by CSS0028096, CSS0050119
4. (S)-malate => (S)-malate [out] (TRANS-RXN-374)
   no enzyme is linked to this step in the database
5. (S)-malate + NADP+ => pyruvate + CO2 + NADPH (EC 1.1.1.40; MALIC-NADP-RXN)
   enzyme: malate dehydrogenase, encoded by CSS0040947, CSS0020253, CSS0020613, CSS0042024, CSS0042910, CSS0022423, CSS0044330, CSS0023622, CSS0024273, CSS0024288, CSS0002008, CSS0004025, CSS0004536, CSS0026227, CSS0026760, CSS0026785, CSS0006700, CSS0007622, CSS0007940, CSS0028063, CSS0028096, CSS0028488, CSS0010044, CSS0029572, CSS0011240, CSS0033057, CSS0033201, CSS0046481, CSS0046521, CSS0014392, CSS0048221, CSS0048262, CSS0048544, CSS0015250, CSS0050119, CSS0050211, CSS0050326, CSS0038601, CSS0017189, CSS0040062, CSS0040190, CSS0040540
   follows step 3
6. pyruvate [in] => pyruvate [out] (TRANS-RXN0-570; location: inner membrane (sensu Gram-negative Bacteria))
   no enzyme is linked to this step in the database
7. hydrogen carbonate + H+ <=> CO2 + H2O (EC 4.2.1.1; RXN0-5224)
   no enzyme is linked to this step in the database

Genes (60): CSS0013368, CSS0033563, CSS0018237, CSS0040933, CSS0020356, CSS0043479, CSS0044315, CSS0000407, CSS0003578, CSS0004165, CSS0027131, CSS0028168, CSS0028472, CSS0044860, CSS0045418, CSS0048494, CSS0036334, CSS0018591, CSS0028096, CSS0050119, CSS0040947, CSS0020253, CSS0020613, CSS0042024, CSS0042910, CSS0022423, CSS0044330, CSS0023622, CSS0024273, CSS0024288, CSS0002008, CSS0004025, CSS0004536, CSS0026227, CSS0026760, CSS0026785, CSS0006700, CSS0007622, CSS0007940, CSS0028063, CSS0028488, CSS0010044, CSS0029572, CSS0011240, CSS0033057, CSS0033201, CSS0046481, CSS0046521, CSS0014392, CSS0048221, CSS0048262, CSS0048544, CSS0015250, CSS0050211, CSS0050326, CSS0038601, CSS0017189, CSS0040062, CSS0040190, CSS0040540
